Organism: Oryza sativa Japonica Group
Source: MapMan bin assignment (MapMan store resource 541)

Genes assigned to this bin (1):
- LOC4340957 (signal recognition particle 19 kDa protein-like)

MapMan bin: Protein translocation > endoplasmic reticulum > co-translational insertion system > SRP (signal recognition particle) complex > component SRP19
Identifier: 23.3.1.1.1
Parent bin: Protein translocation > endoplasmic reticulum > co-translational insertion system > SRP (signal recognition particle) complex
